Organism: Azospirillum lipoferum 4B. Proteins placed by automatic annotation (unreviewed entries).

Sub-pathway: protoheme from protoporphyrin-IX
Step 1 of 1: protoporphyrin ferrochelatase (EC 4.98.1.1); coproporphyrin ferrochelatase (EC 4.99.1.9). Genes: hemH (AZOLI_3036, G7Z435)
  heme b + 2 H(+) = protoporphyrin IX + Fe(2+) [RHEA:22584]
  Fe-coproporphyrin III + 2 H(+) = coproporphyrin III + Fe(2+) [RHEA:49572]

Pathway: protoheme biosynthesis (porphyrin-containing compound metabolism) in Azospirillum lipoferum 4B.
